Organism: Halostagnicola kamekurae. Proteins placed by automatic annotation (unreviewed entries).

Sub-pathway: L-glutamate from L-proline
Step 1 of 2: proline dehydrogenase (EC 1.5.5.2). Genes: SAMN04488556_0760 (A0A1I6PSQ7), SAMN04488556_2008 (A0A1I6RR01)
  L-proline + a quinone = (S)-1-pyrroline-5-carboxylate + a quinol + H(+) [RHEA:23784]

Pathway: L-proline degradation into L-glutamate (amino-acid degradation) in Halostagnicola kamekurae.
